# Protein modification > tyrosine sulfation > tyrosyl protein sulfotransferase

Organism: Trifolium pratense
Source: MapMan bin assignment (PLAZA 5.0)

Genes assigned to this bin (2):
- TPR.G26833
- TPR.G6153

Identifier: 18.6.1
Parent bin: Protein modification > tyrosine sulfation
